MDP0000586302 targets
Malus domestica, PlantRegMap

Method: promoter scan with the factor's binding motif, no further support

Genes with the motif in their promoter (1498):
MDP0000005879, MDP0000015854, MDP0000017200, MDP0000021998, MDP0000022950, MDP0000024484, MDP0000028677, MDP0000036086, MDP0000037177, MDP0000053966, MDP0000055639, MDP0000057919, MDP0000063674, MDP0000065186, MDP0000067999, MDP0000084203, MDP0000087653, MDP0000089537, MDP0000118868, MDP0000118904, MDP0000119360, MDP0000119604, MDP0000119680, MDP0000119853, MDP0000119898,
MDP0000119941, MDP0000120322, MDP0000120365, MDP0000120778, MDP0000120928, MDP0000120966, MDP0000121023, MDP0000121177, MDP0000121496, MDP0000121511, MDP0000121539, MDP0000121609, MDP0000121627, MDP0000121850, MDP0000121872, MDP0000121883, MDP0000122592, MDP0000122847, MDP0000123013, MDP0000123709, MDP0000123879, MDP0000124013, MDP0000124172, MDP0000124301, MDP0000124454,
MDP0000124614, MDP0000124616, MDP0000124940, MDP0000125016, MDP0000125233, MDP0000125338, MDP0000125671, MDP0000125842, MDP0000126103, MDP0000126113, MDP0000126400, MDP0000127025, MDP0000127033, MDP0000127121, MDP0000127503, MDP0000127549, MDP0000127923, MDP0000128052, MDP0000128085, MDP0000128263, MDP0000128325, MDP0000128695, MDP0000128721, MDP0000128878, MDP0000129192,
MDP0000129347, MDP0000129532, MDP0000129839, MDP0000130108, MDP0000130122, MDP0000130173, MDP0000130212, MDP0000130226, MDP0000130260, MDP0000130402, MDP0000131100, MDP0000131377, MDP0000131763, MDP0000131953, MDP0000132235, MDP0000132333, MDP0000132336, MDP0000132684, MDP0000132726, MDP0000132728, MDP0000132750, MDP0000132802, MDP0000132922, MDP0000133102, MDP0000133306,
MDP0000133912, MDP0000134087, MDP0000134143, MDP0000134250, MDP0000134658, MDP0000134766, MDP0000134856, MDP0000134903, MDP0000134904, MDP0000134944, MDP0000134992, MDP0000135007, MDP0000135355, MDP0000135629, MDP0000135634, MDP0000135784, MDP0000135893, MDP0000135971, MDP0000136052, MDP0000136137, MDP0000136703, MDP0000136717, MDP0000136718, MDP0000136806, MDP0000136858,
MDP0000137031, MDP0000137181, MDP0000137366, MDP0000137401, MDP0000137939, MDP0000138284, MDP0000138466, MDP0000138467, MDP0000138549, MDP0000138695, MDP0000138703, MDP0000139002, MDP0000139025, MDP0000139325, MDP0000139367, MDP0000140112, MDP0000140121, MDP0000140596, MDP0000141758, MDP0000141908, MDP0000142167, MDP0000142196, MDP0000142436, MDP0000143586, MDP0000143765,
MDP0000144134, MDP0000144137, MDP0000144321, MDP0000144348, MDP0000144357, MDP0000144583, MDP0000144697, MDP0000144832, MDP0000144930, MDP0000145005, MDP0000145046, MDP0000145246, MDP0000145258, MDP0000146106, MDP0000146528, MDP0000146852, MDP0000147066, MDP0000147216, MDP0000147260, MDP0000147322, MDP0000147424, MDP0000147468, MDP0000147614, MDP0000147846, MDP0000147875,
MDP0000148156, MDP0000148186, MDP0000148189, MDP0000148190, MDP0000148532, MDP0000148645, MDP0000148828, MDP0000149146, MDP0000149211, MDP0000149509, MDP0000149541, MDP0000149653, MDP0000149687, MDP0000149835, MDP0000149867, MDP0000149926, MDP0000150502, MDP0000151267, MDP0000151362, MDP0000151457, MDP0000151748, MDP0000151784, MDP0000152290, MDP0000152477, MDP0000152589,
MDP0000152708, MDP0000152798, MDP0000153152, MDP0000153306, MDP0000153354, MDP0000153394, MDP0000153664, MDP0000153973, MDP0000154855, MDP0000155066, MDP0000155204, MDP0000155522, MDP0000155691, MDP0000155763, MDP0000155771, MDP0000155956, MDP0000156188, MDP0000156389, MDP0000156542, MDP0000156943, MDP0000157163, MDP0000157175, MDP0000157401, MDP0000157684, MDP0000157771,
MDP0000158046, MDP0000158373, MDP0000158575, MDP0000158669, MDP0000158691, MDP0000158720, MDP0000158878, MDP0000158911, MDP0000159423, MDP0000159661, MDP0000160169, MDP0000160345, MDP0000160957, MDP0000161050, MDP0000161375, MDP0000161719, MDP0000161912, MDP0000163077, MDP0000163119, MDP0000163242, MDP0000163774, MDP0000163801, MDP0000164315, MDP0000164687, MDP0000164872,
MDP0000164956, MDP0000165186, MDP0000165352, MDP0000165448, MDP0000165602, MDP0000166089, MDP0000166116, MDP0000166302, MDP0000166375, MDP0000166808, MDP0000166889, MDP0000166913, MDP0000167136, MDP0000167288, MDP0000167293, MDP0000167386, MDP0000167997, MDP0000168272, MDP0000168289, MDP0000168908, MDP0000169177, MDP0000169311, MDP0000169405, MDP0000169407, MDP0000170246,
MDP0000170317, MDP0000170622, MDP0000171379, MDP0000172763, MDP0000172863, MDP0000172893, MDP0000173025, MDP0000173174, MDP0000173539, MDP0000173893, MDP0000174407, MDP0000174412, MDP0000174607, MDP0000174659, MDP0000174808, MDP0000174894, MDP0000174964, MDP0000175312, MDP0000176176, MDP0000176225, MDP0000176449, MDP0000176595, MDP0000176632, MDP0000176679, MDP0000176723,
MDP0000177303, MDP0000177475, MDP0000178055, MDP0000178431, MDP0000178579, MDP0000178582, MDP0000179238, MDP0000179253, MDP0000179421, MDP0000179478, MDP0000179699, MDP0000179937, MDP0000180226, MDP0000180494, MDP0000180820, MDP0000181185, MDP0000181477, MDP0000181567, MDP0000181981, MDP0000182262, MDP0000182478, MDP0000182767, MDP0000182968, MDP0000182969, MDP0000183071,
MDP0000183176, MDP0000183490, MDP0000183867, MDP0000183891, MDP0000184060, MDP0000184090, MDP0000185108, MDP0000185143, MDP0000185210, MDP0000186167, MDP0000186363, MDP0000186815, MDP0000186821, MDP0000186964, MDP0000187549, MDP0000187568, MDP0000187879, MDP0000187927, MDP0000188150, MDP0000188518, MDP0000188670, MDP0000188682, MDP0000188739, MDP0000188877, MDP0000189008,
MDP0000189815, MDP0000189972, MDP0000190359, MDP0000190626, MDP0000190804, MDP0000191093, MDP0000191376, MDP0000191698, MDP0000191784, MDP0000191802, MDP0000192603, MDP0000192796, MDP0000192797, MDP0000192819, MDP0000192877, MDP0000192960, MDP0000192962, MDP0000193367, MDP0000193901, MDP0000194107, MDP0000194134, MDP0000194894, MDP0000194908, MDP0000195009, MDP0000195427,
MDP0000195432, MDP0000195595, MDP0000195713, MDP0000195837, MDP0000196639, MDP0000196883, MDP0000197049, MDP0000197243, MDP0000197306, MDP0000197433, MDP0000197580, MDP0000197694, MDP0000197716, MDP0000198092, MDP0000198290, MDP0000198320, MDP0000198699, MDP0000199107, MDP0000199451, MDP0000199671, MDP0000199780, MDP0000200098, MDP0000200218, MDP0000200818, MDP0000200833,
MDP0000201105, MDP0000201288, MDP0000201509, MDP0000201639, MDP0000202050, MDP0000202123, MDP0000202341, MDP0000202657, MDP0000202841, MDP0000203096, MDP0000203199, MDP0000203298, MDP0000203303, MDP0000203359, MDP0000203619, MDP0000203815, MDP0000203894, MDP0000204533, MDP0000204597, MDP0000205026, MDP0000205224, MDP0000205322, MDP0000205409, MDP0000205433, MDP0000205471,
MDP0000205602, MDP0000205662, MDP0000205772, MDP0000206373, MDP0000206773, MDP0000206819, MDP0000207169, MDP0000207292, MDP0000207499, MDP0000207521, MDP0000207831, MDP0000207858, MDP0000208285, MDP0000208332, MDP0000209004, MDP0000209144, MDP0000209145, MDP0000209887, MDP0000209890, MDP0000210085, MDP0000210506, MDP0000210632, MDP0000210898, MDP0000211560, MDP0000211728,
MDP0000211849, MDP0000212007, MDP0000212032, MDP0000212142, MDP0000212273, MDP0000212287, MDP0000212411, MDP0000212412, MDP0000212545, MDP0000212857, MDP0000213335, MDP0000213564, MDP0000213572, MDP0000213770, MDP0000213927, MDP0000213964, MDP0000214088, MDP0000214218, MDP0000214388, MDP0000214612, MDP0000214692, MDP0000215084, MDP0000215085, MDP0000215185, MDP0000215237,
MDP0000215414, MDP0000215611, MDP0000216070, MDP0000216231, MDP0000216381, MDP0000216469, MDP0000217006, MDP0000217310, MDP0000217850, MDP0000218204, MDP0000218248, MDP0000218271, MDP0000218522, MDP0000218549, MDP0000218992, MDP0000219072, MDP0000219102, MDP0000219163, MDP0000219331, MDP0000219689, MDP0000220458, MDP0000220469, MDP0000220481, MDP0000220754, MDP0000220986,
MDP0000221102, MDP0000221576, MDP0000221635, MDP0000221889, MDP0000221961, MDP0000222097, MDP0000222367, MDP0000222555, MDP0000222633, MDP0000222669, MDP0000222759, MDP0000223040, MDP0000223447, MDP0000223678, MDP0000223683, MDP0000223749, MDP0000223887, MDP0000224116, MDP0000224327, MDP0000224715, MDP0000224754, MDP0000224773, MDP0000224892, MDP0000225047, MDP0000225179,
MDP0000225392, MDP0000225424, MDP0000225450, MDP0000225491, MDP0000225851, MDP0000226447, MDP0000226817, MDP0000227626, MDP0000227669, MDP0000228504, MDP0000228673, MDP0000228838, MDP0000228858, MDP0000229031, MDP0000229518, MDP0000230367, MDP0000230390, MDP0000230456, MDP0000230557, MDP0000230573, MDP0000230668, MDP0000231076, MDP0000231468, MDP0000231527, MDP0000231555,
MDP0000231826, MDP0000232094, MDP0000232150, MDP0000232179, MDP0000232292, MDP0000232384, MDP0000232427, MDP0000232628, MDP0000232676, MDP0000232910, MDP0000232988, MDP0000233014, MDP0000233325, MDP0000233453, MDP0000233598, MDP0000233808, MDP0000233921, MDP0000234067, MDP0000234143, MDP0000234186, MDP0000234246, MDP0000234601, MDP0000235006, MDP0000235400, MDP0000235417,
MDP0000235586, MDP0000235685, MDP0000236327, MDP0000236647, MDP0000236720, MDP0000236732, MDP0000237134, MDP0000237202, MDP0000237584, MDP0000237850, MDP0000238262, MDP0000238668, MDP0000238703, MDP0000238832, MDP0000238833, MDP0000238878, MDP0000239224, MDP0000239503, MDP0000239572, MDP0000239583, MDP0000240079, MDP0000240378, MDP0000240444, MDP0000240599, MDP0000240895,
MDP0000241162, MDP0000241380, MDP0000241549, MDP0000242092, MDP0000242101, MDP0000242313, MDP0000242411, MDP0000242423, MDP0000242794, MDP0000242814, MDP0000242968, MDP0000243380, MDP0000243419, MDP0000243774, MDP0000243995, MDP0000244612, MDP0000244968, MDP0000245299, MDP0000245331, MDP0000245444, MDP0000245544, MDP0000245568, MDP0000246118, MDP0000246204, MDP0000246280,
MDP0000246484, MDP0000247100, MDP0000247181, MDP0000247378, MDP0000247780, MDP0000247878, MDP0000247926, MDP0000247970, MDP0000248327, MDP0000248461, MDP0000248739, MDP0000248765, MDP0000249003, MDP0000249145, MDP0000249675, MDP0000249802, MDP0000250217, MDP0000250557, MDP0000250629, MDP0000251137, MDP0000251278, MDP0000251343, MDP0000251531, MDP0000251601, MDP0000251701,
MDP0000251783, MDP0000251940, MDP0000252087, MDP0000252152, MDP0000252165, MDP0000252353, MDP0000252655, MDP0000252895, MDP0000252999, MDP0000253115, MDP0000253125, MDP0000253162, MDP0000253266, MDP0000253645, MDP0000253708, MDP0000254208, MDP0000254491, MDP0000254883, MDP0000255115, MDP0000255187, MDP0000255193, MDP0000255348, MDP0000255807, MDP0000256086, MDP0000256190,
MDP0000256650, MDP0000256673, MDP0000256858, MDP0000256989, MDP0000257006, MDP0000257492, MDP0000258035, MDP0000258145, MDP0000258167, MDP0000258414, MDP0000258737, MDP0000259057, MDP0000259571, MDP0000259792, MDP0000259798, MDP0000260354, MDP0000260458, MDP0000260695, MDP0000260705, MDP0000260742, MDP0000260895, MDP0000261986, MDP0000262005, MDP0000262042, MDP0000262518,
MDP0000262756, MDP0000263107, MDP0000263223, MDP0000263453, MDP0000263613, MDP0000264441, MDP0000264715, MDP0000264942, MDP0000264960, MDP0000265089, MDP0000265371, MDP0000265669, MDP0000265756, MDP0000265764, MDP0000265782, MDP0000266371, MDP0000266487, MDP0000266622, MDP0000267148, MDP0000267451, MDP0000267580, MDP0000267633, MDP0000267664, MDP0000268391, MDP0000268582,
MDP0000268658, MDP0000268981, MDP0000269242, MDP0000269261, MDP0000269406, MDP0000269467, MDP0000269497, MDP0000269595, MDP0000269678, MDP0000269813, MDP0000269910, MDP0000270149, MDP0000270186, MDP0000271667, MDP0000272284, MDP0000272502, MDP0000272631, MDP0000272838, MDP0000273229, MDP0000273548, MDP0000273964, MDP0000274062, MDP0000274063, MDP0000274360, MDP0000274582,
MDP0000274864, MDP0000274940, MDP0000275123, MDP0000275155, MDP0000275252, MDP0000275261, MDP0000275314, MDP0000275553, MDP0000275571, MDP0000275710, MDP0000275765, MDP0000275789, MDP0000275880, MDP0000276160, MDP0000276218, MDP0000276264, MDP0000276760, MDP0000277049, MDP0000277517, MDP0000277694, MDP0000277775, MDP0000277852, MDP0000278022, MDP0000278433, MDP0000278477,
MDP0000278502, MDP0000278749, MDP0000278750, MDP0000278764, MDP0000279279, MDP0000279462, MDP0000279516, MDP0000279892, MDP0000280166, MDP0000280185, MDP0000280395, MDP0000280503, MDP0000280595, MDP0000280612, MDP0000280951, MDP0000281062, MDP0000281236, MDP0000281397, MDP0000281802, MDP0000281865, MDP0000281935, MDP0000282038, MDP0000282084, MDP0000282180, MDP0000282292,
MDP0000282334, MDP0000282409, MDP0000282836, MDP0000282924, MDP0000283106, MDP0000283767, MDP0000283789, MDP0000283879, MDP0000283902, MDP0000284023, MDP0000284044, MDP0000284257, MDP0000284502, MDP0000284789, MDP0000284842, MDP0000284846, MDP0000284883, MDP0000285008, MDP0000285159, MDP0000285282, MDP0000285371, MDP0000285617, MDP0000286077, MDP0000286153, MDP0000286185,
MDP0000286209, MDP0000286249, MDP0000286403, MDP0000286450, MDP0000286722, MDP0000286778, MDP0000286821, MDP0000287053, MDP0000287176, MDP0000287204, MDP0000287288, MDP0000287791, MDP0000288212, MDP0000288446, MDP0000288678, MDP0000289162, MDP0000289586, MDP0000289761, MDP0000289804, MDP0000289901, MDP0000290147, MDP0000290529, MDP0000290669, MDP0000291042, MDP0000291052,
MDP0000291404, MDP0000291598, MDP0000291678, MDP0000291731, MDP0000291807, MDP0000291910, MDP0000291939, MDP0000292029, MDP0000292221, MDP0000292604, MDP0000292688, MDP0000292855, MDP0000292869, MDP0000292934, MDP0000293457, MDP0000293559, MDP0000293703, MDP0000293881, MDP0000293980, MDP0000294097, MDP0000294445, MDP0000294568, MDP0000294727, MDP0000294781, MDP0000295053,
MDP0000295072, MDP0000295438, MDP0000295518, MDP0000295851, MDP0000296279, MDP0000296350, MDP0000296490, MDP0000296619, MDP0000296782, MDP0000296799, MDP0000296843, MDP0000297151, MDP0000297288, MDP0000297614, MDP0000297656, MDP0000297880, MDP0000298247, MDP0000298253, MDP0000299199, MDP0000299519, MDP0000299826, MDP0000299828, MDP0000299861, MDP0000299976, MDP0000300146,
MDP0000300351, MDP0000300652, MDP0000300669, MDP0000300940, MDP0000301101, MDP0000301177, MDP0000301194, MDP0000301871, MDP0000302019, MDP0000302295, MDP0000302770, MDP0000303189, MDP0000303378, MDP0000303430, MDP0000303456, MDP0000303528, MDP0000303750, MDP0000304124, MDP0000304291, MDP0000304312, MDP0000304491, MDP0000304723, MDP0000304900, MDP0000305091, MDP0000305329,
MDP0000305547, MDP0000305805, MDP0000305848, MDP0000306053, MDP0000306503, MDP0000306578, MDP0000306593, MDP0000306653, MDP0000307208, MDP0000307358, MDP0000307742, MDP0000307944, MDP0000307973, MDP0000308565, MDP0000309030, MDP0000309061, MDP0000309109, MDP0000309164, MDP0000309192, MDP0000309528, MDP0000309680, MDP0000310248, MDP0000310264, MDP0000311129, MDP0000311133,
MDP0000311146, MDP0000311381, MDP0000311492, MDP0000311747, MDP0000311815, MDP0000312042, MDP0000312117, MDP0000312143, MDP0000312162, MDP0000312328, MDP0000312397, MDP0000312545, MDP0000313439, MDP0000314505, MDP0000314547, MDP0000314840, MDP0000314945, MDP0000315049, MDP0000315050, MDP0000315100, MDP0000315217, MDP0000315409, MDP0000315543, MDP0000316083, MDP0000316572,
MDP0000317841, MDP0000317932, MDP0000318255, MDP0000318548, MDP0000319155, MDP0000319525, MDP0000319921, MDP0000320093, MDP0000320442, MDP0000320489, MDP0000320551, MDP0000320729, MDP0000320752, MDP0000320802, MDP0000320827, MDP0000321404, MDP0000321535, MDP0000321538, MDP0000321577, MDP0000321783, MDP0000321880, MDP0000322028, MDP0000322171, MDP0000322244, MDP0000322245,
MDP0000322282, MDP0000322306, MDP0000322466, MDP0000322637, MDP0000322681, MDP0000322685, MDP0000322896, MDP0000323106, MDP0000323817, MDP0000327126, MDP0000327220, MDP0000327829, MDP0000329147, MDP0000329362, MDP0000329846, MDP0000330374, MDP0000330537, MDP0000332388, MDP0000333167, MDP0000333185, MDP0000334475, MDP0000336749, MDP0000336750, MDP0000337497, MDP0000337777,
MDP0000338525, MDP0000338690, MDP0000339592, MDP0000340109, MDP0000340960, MDP0000342664, MDP0000342950, MDP0000343081, MDP0000343940, MDP0000344348, MDP0000344549, MDP0000344830, MDP0000345210, MDP0000346342, MDP0000346530, MDP0000347336, MDP0000347610, MDP0000348190, MDP0000348697, MDP0000349138, MDP0000349868, MDP0000350192, MDP0000351017, MDP0000352267, MDP0000353828,
MDP0000354792, MDP0000355032, MDP0000355128, MDP0000355257, MDP0000355950, MDP0000356838, MDP0000357500, MDP0000358353, MDP0000358354, MDP0000358438, MDP0000358492, MDP0000358560, MDP0000359114, MDP0000359974, MDP0000359990, MDP0000360438, MDP0000360672, MDP0000361876, MDP0000362000, MDP0000362360, MDP0000363319, MDP0000364856, MDP0000365812, MDP0000366353, MDP0000366457,
MDP0000366877, MDP0000368412, MDP0000370612, MDP0000370726, MDP0000371737, MDP0000371858, MDP0000375210, MDP0000375333, MDP0000376014, MDP0000376155, MDP0000376869, MDP0000377152, MDP0000377224, MDP0000378826, MDP0000379203, MDP0000385436, MDP0000385451, MDP0000385713, MDP0000386726, MDP0000386738, MDP0000386970, MDP0000387393, MDP0000388929, MDP0000389097, MDP0000390042,
MDP0000393137, MDP0000393748, MDP0000395022, MDP0000395101, MDP0000395953, MDP0000396445, MDP0000401049, MDP0000401219, MDP0000401998, MDP0000402198, MDP0000404665, MDP0000407799, MDP0000408462, MDP0000409354, MDP0000410218, MDP0000411382, MDP0000411998, MDP0000414942, MDP0000417351, MDP0000417791, MDP0000417792, MDP0000418416, MDP0000420675, MDP0000421526, MDP0000421946,
MDP0000423305, MDP0000423617, MDP0000426442, MDP0000428119, MDP0000430682, MDP0000430897, MDP0000431792, MDP0000435007, MDP0000437997, MDP0000438046, MDP0000440066, MDP0000440680, MDP0000440697, MDP0000441007, MDP0000441144, MDP0000442504, MDP0000443704, MDP0000446864, MDP0000446928, MDP0000449758, MDP0000453714, MDP0000456290, MDP0000457243, MDP0000457624, MDP0000459146,
MDP0000460504, MDP0000461015, MDP0000461062, MDP0000462091, MDP0000463489, MDP0000464121, MDP0000467560, MDP0000469508, MDP0000471188, MDP0000477455, MDP0000480237, MDP0000481317, MDP0000481610, MDP0000482160, MDP0000484559, MDP0000487016, MDP0000491872, MDP0000492198, MDP0000494323, MDP0000494922, MDP0000494942, MDP0000494995, MDP0000497543, MDP0000497953, MDP0000499035,
MDP0000501051, MDP0000506162, MDP0000506810, MDP0000508747, MDP0000509190, MDP0000509229, MDP0000509772, MDP0000511559, MDP0000511642, MDP0000512629, MDP0000512630, MDP0000512791, MDP0000513891, MDP0000515695, MDP0000517004, MDP0000518704, MDP0000518777, MDP0000520035, MDP0000520462, MDP0000521416, MDP0000523010, MDP0000524535, MDP0000525742, MDP0000525980, MDP0000528435,
MDP0000529688, MDP0000532061, MDP0000540243, MDP0000540373, MDP0000543745, MDP0000544509, MDP0000546004, MDP0000548065, MDP0000548560, MDP0000549129, MDP0000549369, MDP0000551907, MDP0000552762, MDP0000554450, MDP0000559766, MDP0000563591, MDP0000564253, MDP0000566070, MDP0000566593, MDP0000569571, MDP0000569651, MDP0000570859, MDP0000572583, MDP0000572931, MDP0000575355,
MDP0000577836, MDP0000578146, MDP0000578229, MDP0000580570, MDP0000581293, MDP0000586434, MDP0000586478, MDP0000589518, MDP0000589559, MDP0000593031, MDP0000594297, MDP0000595027, MDP0000596998, MDP0000598637, MDP0000601071, MDP0000604443, MDP0000605712, MDP0000606407, MDP0000609114, MDP0000611440, MDP0000613011, MDP0000614197, MDP0000614282, MDP0000615956, MDP0000617016,
MDP0000619898, MDP0000620604, MDP0000620797, MDP0000622392, MDP0000622594, MDP0000626334, MDP0000628931, MDP0000629143, MDP0000629654, MDP0000630796, MDP0000635659, MDP0000638489, MDP0000638612, MDP0000640130, MDP0000641001, MDP0000641053, MDP0000644549, MDP0000644586, MDP0000645050, MDP0000648927, MDP0000652388, MDP0000652683, MDP0000659962, MDP0000661138, MDP0000662684,
MDP0000663500, MDP0000664781, MDP0000668703, MDP0000668704, MDP0000669125, MDP0000670224, MDP0000672131, MDP0000672486, MDP0000673407, MDP0000673701, MDP0000675739, MDP0000675875, MDP0000677791, MDP0000682681, MDP0000683747, MDP0000686301, MDP0000686885, MDP0000687597, MDP0000688187, MDP0000689666, MDP0000690358, MDP0000690490, MDP0000690530, MDP0000690541, MDP0000690963,
MDP0000691742, MDP0000692039, MDP0000692608, MDP0000693116, MDP0000694848, MDP0000701985, MDP0000704497, MDP0000707133, MDP0000707930, MDP0000707985, MDP0000708928, MDP0000709381, MDP0000709955, MDP0000710281, MDP0000710578, MDP0000711427, MDP0000713045, MDP0000713057, MDP0000714548, MDP0000715815, MDP0000716081, MDP0000716122, MDP0000718430, MDP0000718790, MDP0000719617,
MDP0000720815, MDP0000723168, MDP0000724336, MDP0000725895, MDP0000727446, MDP0000728083, MDP0000729076, MDP0000729657, MDP0000729750, MDP0000729751, MDP0000729847, MDP0000734494, MDP0000737454, MDP0000738631, MDP0000739392, MDP0000740648, MDP0000740812, MDP0000743705, MDP0000743866, MDP0000744772, MDP0000744896, MDP0000745680, MDP0000746803, MDP0000748324, MDP0000750217,
MDP0000750374, MDP0000752979, MDP0000753637, MDP0000754267, MDP0000754445, MDP0000754524, MDP0000755275, MDP0000757970, MDP0000758299, MDP0000758643, MDP0000759873, MDP0000761359, MDP0000761794, MDP0000762624, MDP0000770377, MDP0000771242, MDP0000771996, MDP0000772001, MDP0000773308, MDP0000773921, MDP0000774202, MDP0000776374, MDP0000777832, MDP0000779839, MDP0000780769,
MDP0000780947, MDP0000784949, MDP0000786311, MDP0000789056, MDP0000791092, MDP0000793014, MDP0000794801, MDP0000795157, MDP0000797759, MDP0000798198, MDP0000798878, MDP0000798964, MDP0000799783, MDP0000800299, MDP0000800924, MDP0000801503, MDP0000806713, MDP0000807498, MDP0000811202, MDP0000811272, MDP0000811981, MDP0000812684, MDP0000816652, MDP0000821908, MDP0000822540,
MDP0000822986, MDP0000823272, MDP0000827008, MDP0000828573, MDP0000829170, MDP0000829294, MDP0000832246, MDP0000835211, MDP0000835638, MDP0000837950, MDP0000839696, MDP0000844093, MDP0000844514, MDP0000845788, MDP0000846032, MDP0000846861, MDP0000848217, MDP0000848300, MDP0000848538, MDP0000851887, MDP0000852663, MDP0000853165, MDP0000854949, MDP0000855663, MDP0000856286,
MDP0000858126, MDP0000862110, MDP0000863012, MDP0000863745, MDP0000866499, MDP0000871591, MDP0000872868, MDP0000878946, MDP0000879799, MDP0000881502, MDP0000883627, MDP0000883813, MDP0000884343, MDP0000884780, MDP0000885833, MDP0000888328, MDP0000888761, MDP0000889776, MDP0000890106, MDP0000891627, MDP0000893073, MDP0000893535, MDP0000895618, MDP0000897072, MDP0000897124,
MDP0000897594, MDP0000898325, MDP0000898493, MDP0000899071, MDP0000899855, MDP0000903428, MDP0000904071, MDP0000908678, MDP0000910219, MDP0000910837, MDP0000911144, MDP0000911918, MDP0000912144, MDP0000915256, MDP0000916873, MDP0000917123, MDP0000917866, MDP0000919323, MDP0000919962, MDP0000920404, MDP0000922313, MDP0000922614, MDP0000923670, MDP0000924890, MDP0000924923,
MDP0000925279, MDP0000928555, MDP0000928620, MDP0000930526, MDP0000931426, MDP0000932888, MDP0000934869, MDP0000937662, MDP0000938713, MDP0000938922, MDP0000939108, MDP0000939414, MDP0000940296, MDP0000940411, MDP0000941502, MDP0000944398, MDP0000945657, MDP0000948242, MDP0000948598, MDP0000948929, MDP0000949486, MDP0000949917, MDP0000951848
